A KEGG organism pathway
Organism: Frateuria aurantia (Prokaryotes > Bacteria > other Gammaproteobacteria > Frateuria)
The steps and any description are KEGG's general ones. This genome's genes are matched to them by orthology.

Reaction sequence 1
Step 1: UDP => dUDP. dUDP + Thioredoxin disulfide + H2O <=> Thioredoxin + UDP (R02018, EC 1.17.4.1). Catalysed by ribonucleoside-diphosphate reductase alpha chain: Fraau_0133, Fraau_0588; ribonucleoside-diphosphate reductase beta chain: Fraau_0132.
Step 2: dUDP <=> dUTP. ATP + dUDP <=> ADP + dUTP (R02331, EC 2.7.4.6). Catalysed by nucleoside-diphosphate kinase: Fraau_2018.
Step 3: dUTP => dUMP. dUTP + H2O <=> dUMP + Diphosphate (R02100, EC 3.6.1.23). Catalysed by dUTP diphosphatase: Fraau_3263.
Step 4: dUMP => dTMP. dUMP + 5,10-Methylenetetrahydrofolate <=> Dihydrofolate + dTMP (R02101, EC 2.1.1.45). Catalysed by thymidylate synthase: Fraau_1542.
Step 5: dTMP => dTDP. ATP + dTMP <=> ADP + dTDP (R02094, EC 2.7.4.9). Catalysed by dTMP kinase: Fraau_1402.
Step 6: dTDP <=> dTTP. ATP + dTDP <=> ADP + dTTP (R02093, EC 2.7.4.6). Catalysed by nucleoside-diphosphate kinase: Fraau_2018.

Reaction sequence 2
Step 1: UMP <=> UDP. ATP + UMP <=> ADP + UDP (R00158, EC 2.7.4.22). Catalysed by uridylate kinase: Fraau_0721.
Step 2: UDP <=> UTP. ATP + UDP <=> ADP + UTP (R00156, EC 2.7.4.6). Catalysed by nucleoside-diphosphate kinase: Fraau_2018.
Step 3: UTP => CTP. ATP + UTP + Ammonia <=> ADP + Orthophosphate + CTP (R00571, EC 6.3.4.2). Catalysed by CTP synthase: Fraau_1882. Alternatively: ATP + UTP + L-Glutamine + H2O <=> ADP + Orthophosphate + CTP + L-Glutamate (R00573, EC 6.3.4.2). Catalysed by CTP synthase: Fraau_1882.
Step 4: CTP <=> CDP. ATP + CDP <=> ADP + CTP (R00570, EC 2.7.4.6). Catalysed by nucleoside-diphosphate kinase: Fraau_2018.

Reaction sequence 3
Step 1: ADP => dADP. dADP + Thioredoxin disulfide + H2O <=> Thioredoxin + ADP (R02017, EC 1.17.4.1). Catalysed by ribonucleoside-diphosphate reductase alpha chain: Fraau_0133, Fraau_0588; ribonucleoside-diphosphate reductase beta chain: Fraau_0132.
Step 2: dADP => dATP. ATP + dADP <=> ADP + dATP (R01137, EC 2.7.4.6). Catalysed by nucleoside-diphosphate kinase: Fraau_2018.
Step 3: New starting compound: GDP => dGDP. dGDP + Thioredoxin disulfide + H2O <=> GDP + Thioredoxin (R02019, EC 1.17.4.1). Catalysed by ribonucleoside-diphosphate reductase alpha chain: Fraau_0133, Fraau_0588; ribonucleoside-diphosphate reductase beta chain: Fraau_0132.
Step 4: dGDP => dGTP. ATP + dGDP <=> ADP + dGTP (R01857, EC 2.7.4.6). Catalysed by nucleoside-diphosphate kinase: Fraau_2018.
Step 5: New starting compound: CDP => dCDP. dCDP + Thioredoxin disulfide + H2O <=> Thioredoxin + CDP (R02024, EC 1.17.4.1). Catalysed by ribonucleoside-diphosphate reductase alpha chain: Fraau_0133, Fraau_0588; ribonucleoside-diphosphate reductase beta chain: Fraau_0132.
Step 6: dCDP <=> dCTP. ATP + dCDP <=> ADP + dCTP (R02326, EC 2.7.4.6). Catalysed by nucleoside-diphosphate kinase: Fraau_2018.
Step 7: New starting compound: UDP => dUDP. Reaction R02018 (Fraau_0133, Fraau_0588, Fraau_0132), as in step 1 of reaction sequence 1.
Step 8: dUDP <=> dUTP. Reaction R02331 (Fraau_2018), as in step 2 of reaction sequence 1.

Reaction sequence 4
Step 1: L-Glutamine => Carbamoyl phosphate. 2 ATP + L-Glutamine + HCO3- + H2O <=> 2 ADP + Orthophosphate + L-Glutamate + Carbamoyl phosphate (R00575, EC 6.3.5.5). Catalysed by carbamoyl-phosphate synthase large subunit: Fraau_1346; carbamoyl-phosphate synthase small subunit: Fraau_1345.
Step 2: Carbamoyl phosphate => N-Carbamoyl-L-aspartate. Carbamoyl phosphate + L-Aspartate <=> Orthophosphate + N-Carbamoyl-L-aspartate (R01397, EC 2.1.3.2). Catalysed by aspartate carbamoyltransferase catalytic subunit: Fraau_2328.
Step 3: N-Carbamoyl-L-aspartate <=> (S)-Dihydroorotate. (S)-Dihydroorotate + H2O <=> N-Carbamoyl-L-aspartate (R01993, EC 3.5.2.3). Catalysed by dihydroorotase: Fraau_2166.
Step 4: (S)-Dihydroorotate <=> Orotate. (S)-Dihydroorotate + Quinone <=> Orotate + Hydroquinone (R01868, EC 1.3.5.2). Catalysed by dihydroorotate dehydrogenase: Fraau_1087.
Step 5: Orotate + 5-Phospho-alpha-D-ribose 1-diphosphate <=> Orotidine 5'-phosphate. Orotidine 5'-phosphate + Diphosphate <=> Orotate + 5-Phospho-alpha-D-ribose 1-diphosphate (R01870, EC 2.4.2.10). Catalysed by orotate phosphoribosyltransferase: Fraau_0053.
Step 6: Orotidine 5'-phosphate => UMP. Orotidine 5'-phosphate <=> UMP + CO2 (R00965, EC 4.1.1.23). Catalysed by orotidine-5'-phosphate decarboxylase: Fraau_0442.

Further reactions
  3-Oxopropanoate => 3-Hydroxypropanoate. 3-Hydroxypropanoate + NADP+ <=> 3-Oxopropanoate + NADPH + H+ (R09289, EC 1.1.1.-). Catalysed by 3-hydroxy acid dehydrogenase / malonic semialdehyde reductase: Fraau_2453.
  Uracil => UMP. UMP + Diphosphate <=> Uracil + 5-Phospho-alpha-D-ribose 1-diphosphate (R00966, EC 2.4.2.9). Catalysed by uracil phosphoribosyltransferase: Fraau_2372.
  UMP => Uridine. UMP + H2O <=> Uridine + Orthophosphate (R00963, EC 3.1.3.5). Catalysed by 5'/3'-nucleotidase: Fraau_1872.
  UMP => Uracil. UMP + H2O <=> Uracil + D-Ribose 5-phosphate (R12955, EC 3.2.2.10). Catalysed by pyrimidine/purine-5'-nucleotide nucleosidase: Fraau_0569.
  dUMP => dUDP. ATP + dUMP <=> ADP + dUDP (R02098, EC 2.7.4.9). Catalysed by dTMP kinase: Fraau_1402.
  dUMP => Deoxyuridine. dUMP + H2O <=> Deoxyuridine + Orthophosphate (R02102, EC 3.1.3.5). Catalysed by 5'/3'-nucleotidase: Fraau_1872.
  Deoxyuridine => dUMP. ATP + Deoxyuridine <=> ADP + dUMP (R02099, EC 2.7.1.21). Catalysed by thymidine kinase: Fraau_3231.
  dTMP => Thymidine. dTMP + H2O <=> Thymidine + Orthophosphate (R01569, EC 3.1.3.5). Catalysed by 5'/3'-nucleotidase: Fraau_1872.
  Thymidine => dTMP. ATP + Thymidine <=> ADP + dTMP (R01567, EC 2.7.1.21). Catalysed by thymidine kinase: Fraau_3231.
  dTMP => Thymine. dTMP + H2O <=> Thymine + 2-Deoxy-D-ribose 1-phosphate (R12956, EC 3.2.2.10). Catalysed by pyrimidine/purine-5'-nucleotide nucleosidase: Fraau_0569.
  dTTP => dTMP. dTTP + H2O <=> dTMP + Diphosphate (R11323, EC 3.6.1.9, 3.6.1.-). Catalysed by nucleoside triphosphate diphosphatase: Fraau_2316; nucleoside triphosphate pyrophosphatase: Fraau_1572.
  UTP => UMP. UTP + H2O <=> UMP + Diphosphate (R00662, EC 3.6.1.9, 3.6.1.-). Catalysed by nucleoside triphosphate diphosphatase: Fraau_2316; nucleoside triphosphate pyrophosphatase: Fraau_1572.
  CTP => CMP. CTP + H2O <=> CMP + Diphosphate (R00515, EC 3.6.1.9, 3.6.1.-). Catalysed by nucleoside triphosphate diphosphatase: Fraau_2316; nucleoside triphosphate pyrophosphatase: Fraau_1572.
  CMP => Cytosine. CMP + H2O <=> Cytosine + D-Ribose 5-phosphate (R00510, EC 3.2.2.10). Catalysed by pyrimidine/purine-5'-nucleotide nucleosidase: Fraau_0569.
  Cytosine => Uracil. Cytosine + H2O <=> Uracil + Ammonia (R00974, EC 3.5.4.1). Catalysed by cytosine/creatinine deaminase: Fraau_1682.
  CMP => Cytidine. CMP + H2O <=> Cytidine + Orthophosphate (R00511, EC 3.1.3.5). Catalysed by 5'/3'-nucleotidase: Fraau_1872.
  CMP <=> CDP. ATP + CMP <=> ADP + CDP (R00512, EC 2.7.4.25). Catalysed by CMP/dCMP kinase: Fraau_1356.
  dCMP => dUMP. dCMP + H2O <=> dUMP + Ammonia (R01663, EC 3.5.4.12). Catalysed by dCMP deaminase: Fraau_1253.
  dCMP => Deoxycytidine. dCMP + H2O <=> Deoxycytidine + Orthophosphate (R01664, EC 3.1.3.5). Catalysed by 5'/3'-nucleotidase: Fraau_1872.
  dCMP <=> dCDP. ATP + dCMP <=> ADP + dCDP (R01665, EC 2.7.4.25). Catalysed by CMP/dCMP kinase: Fraau_1356.
  2'-Deoxy-5-hydroxymethylcytidine-5'-diphosphate => 2'-Deoxy-5-hydroxymethylcytidine-5'-triphosphate. 2'-Deoxy-5-hydroxymethylcytidine-5'-diphosphate + ATP <=> 2'-Deoxy-5-hydroxymethylcytidine-5'-triphosphate + ADP (R00139, EC 2.7.4.6). Catalysed by nucleoside-diphosphate kinase: Fraau_2018.
  Deoxycytidine => Deoxyuridine. Deoxycytidine + H2O <=> Deoxyuridine + Ammonia (R02485, EC 3.5.4.5). Catalysed by cytidine deaminase: Fraau_0274.
  Cytidine => Uridine. Cytidine + H2O <=> Uridine + Ammonia (R01878, EC 3.5.4.5). Catalysed by cytidine deaminase: Fraau_0274.
  5-Methylcytosine => Thymine. 5-Methylcytosine + H2O <=> Thymine + Ammonia (R01411, EC 3.5.4.1). Catalysed by cytosine/creatinine deaminase: Fraau_1682.
  2',3'-Cyclic UMP => 3'-UMP. 2',3'-Cyclic UMP + H2O <=> 3'-UMP (R03538, EC 3.1.4.16). Catalysed by 2',3'-cyclic-nucleotide 2'-phosphodiesterase / 3'-nucleotidase: Fraau_3183.
  3'-UMP => Uridine. 3'-UMP + H2O <=> Uridine + Orthophosphate (R01877, EC 3.1.3.6). Catalysed by 2',3'-cyclic-nucleotide 2'-phosphodiesterase / 3'-nucleotidase: Fraau_3183; 5'/3'-nucleotidase: Fraau_1872.
  2',3'-Cyclic CMP => 3'-CMP. 2',3'-Cyclic CMP + H2O <=> 3'-CMP (R03929, EC 3.1.4.16). Catalysed by 2',3'-cyclic-nucleotide 2'-phosphodiesterase / 3'-nucleotidase: Fraau_3183.
  3'-CMP => Cytidine. 3'-CMP + H2O <=> Cytidine + Orthophosphate (R02370, EC 3.1.3.6). Catalysed by 2',3'-cyclic-nucleotide 2'-phosphodiesterase / 3'-nucleotidase: Fraau_3183; 5'/3'-nucleotidase: Fraau_1872.

The pathway described above: Pyrimidine metabolism - Frateuria aurantia
KEGG pathway fau00240
Class: Metabolism > Nucleotide metabolism

Modules complete in this genome
  Pyrimidine ribonucleotide biosynthesis, UMP => UDP/UTP,CDP/CTP (M00052)
  Deoxyribonucleotide biosynthesis, ADP/GDP/CDP/UDP => dATP/dGTP/dCTP/dUTP (M00053)
  Pyrimidine deoxyribonucleotide biosynthesis, UDP => dTTP (M00938)
